# Glucosinolate biosynthesis - Listeria swaminathanii UTK S2-0008
KEGG pathway liwa00966
Organism: Listeria swaminathanii UTK S2-0008
Projected from a reference pathway through KEGG orthologs, so not all of it need apply to this organism.
Only part of this genome's gene assignments is listed here.
Class: Metabolism > Biosynthesis of other secondary metabolites

[Reactions]
  Sinigrin => Sinigrin-6-phosphate. Sinigrin + Protein N(pi)-phospho-L-histidine <=> Sinigrin-6-phosphate + Protein histidine (R13791, EC 2.7.1.-). Catalysed by beta-glucoside PTS system EIICBA component: QJV29_000160.
